Protein sumoylation in Candida maltosa Xu316

Class: Protein modification. Proteins placed by automatic annotation (unreviewed entries).

Other members. Genes: G210_4164 (M3HEK1), G210_0148 (M3IRM8), G210_3137 (M3J3X4)
